RNA biosynthesis > transcriptional regulation > transcription factor (MADS/AGL)
Durio zibethinus, MapMan bin assignment (PLAZA 5.0)

Identifier: 15.5.14
Parent bin: RNA biosynthesis > transcriptional regulation

Genes assigned to this bin (130):
- Duzib031G0001
- Duzib031G0002
- Duzib041G0051
- Duzib041G0217
- Duzib041G0590
- Duzib046G0002
- Duzib052G0783
- Duzib052G0797
- Duzib052G0982
- Duzib052G1115
- Duzib052G1119
- Duzib068G0408
- Duzib068G0567
- Duzib068G0816
- Duzib068G0853
- Duzib068G1188
- Duzib068G1234
- Duzib068G1273
- Duzib073G0002
- Duzib081G0001
- Duzib084G0255
- Duzib084G0383
- Duzib084G0633
- Duzib084G1305
- Duzib084G1411
- Duzib093G0029
- Duzib093G0336
- Duzib093G1284
- Duzib093G1295
- Duzib093G1499
- Duzib106G1526
- Duzib106G1547
- Duzib116G0135
- Duzib116G0405
- Duzib116G0482
- Duzib116G0926
- Duzib128G0455
- Duzib128G0515
- Duzib128G0642
- Duzib132G0148
- Duzib132G0305
- Duzib132G0753
- Duzib132G0793
- Duzib132G0894
- Duzib132G0951
- Duzib132G1086
- Duzib133G0093
- Duzib133G0363
- Duzib133G0373
- Duzib133G0928
- Duzib133G1353
- Duzib133G1416
- Duzib138G0046
- Duzib138G0083
- Duzib138G0213
- Duzib138G0719
- Duzib138G0969
- Duzib138G1326
- Duzib138G1838
- Duzib147G0103
- Duzib147G0158
- Duzib147G0199
- Duzib147G1249
- Duzib147G1257
- Duzib147G1395
- Duzib147G1428
- Duzib147G1484
- Duzib147G1623
- Duzib150G0239
- Duzib150G1624
- Duzib157G0002
- Duzib157G0003
- Duzib160G0196
- Duzib160G0496
- Duzib160G0930
- Duzib163G0002
- Duzib163G0004
- Duzib163G0005
- Duzib168G0189
- Duzib177G0005
- Duzib177G0779
- Duzib177G0984
- Duzib177G1026
- Duzib177G1076
- Duzib187G1592
- Duzib192G0595
- Duzib192G0657
- Duzib192G0997
- Duzib205G0468
- Duzib205G0754
- Duzib205G1152
- Duzib205G1316
- Duzib205G1324
- Duzib205G1573
- Duzib205G1680
- Duzib205G1737
- Duzib211G0198
- Duzib211G0491
- Duzib211G0564
- Duzib213G0116
- Duzib213G0155
- Duzib213G0588
- Duzib235G1529
- Duzib240G0003
- Duzib240G0006
- Duzib240G0007
- Duzib248G0439
- Duzib248G0561
- Duzib248G1072
- Duzib248G1158
- Duzib248G1205
- Duzib248G1578
- Duzib248G1604
- Duzib251G0177
- Duzib251G0307
- Duzib251G0403
- Duzib251G0536
- Duzib251G0909
- Duzib264G0358
- Duzib264G0581
- Duzib264G0661
- Duzib264G0859
- Duzib264G0945
- Duzib264G0957
- Duzib264G1044
- Duzib264G1243
- Duzib264G1261
- Duzib268G0006
- Duzib268G0181
- Duzib268G0595
